Benzoate degradation - Corynebacterium casei
KEGG pathway ccg00362
Organism: Corynebacterium casei (Prokaryotes > Bacteria > Actinomycetota > Corynebacterium)
The steps and any description are KEGG's general ones. This genome's genes are matched to them by orthology.
Class: Metabolism > Xenobiotics biodegradation and metabolism

Reactions:
2-Oxo-2,3-dihydrofuran-5-acetate => 3-Oxoadipate. 2-Oxo-2,3-dihydrofuran-5-acetate + H2O <=> 3-Oxoadipate (R02991, EC 3.1.1.24). Catalysed by 3-oxoadipate enol-lactonase: CCASEI_13805.
Cyclohexane-1-carboxylate => trans-4-Hydroxycyclohexanecarboxylate. Cyclohexane-1-carboxylate + 2 Reduced ferredoxin + Oxygen + 2 H+ <=> trans-4-Hydroxycyclohexanecarboxylate + 2 Oxidized ferredoxin + H2O (R13327, EC 1.14.15.40). Catalysed by 3-phenylpropionate/trans-cinnamate dioxygenase ferredoxin reductase component: CCASEI_11950.
2-Maleylacetate => 3-Oxoadipate. 3-Oxoadipate + NAD+ <=> 2-Maleylacetate + NADH + H+ (R02988, EC 1.3.1.32). Catalysed by maleylacetate reductase: CCASEI_13840.
2-Maleylacetate => 3-Oxoadipate. 3-Oxoadipate + NADP+ <=> 2-Maleylacetate + NADPH + H+ (R02989, EC 1.3.1.32). Catalysed by maleylacetate reductase: CCASEI_13840.
3,4-Dihydroxybenzoate => 3-Carboxy-cis,cis-muconate. 3,4-Dihydroxybenzoate + Oxygen <=> 3-Carboxy-cis,cis-muconate (R01631, EC 1.13.11.3). Catalysed by protocatechuate 3,4-dioxygenase, alpha subunit: CCASEI_03715; protocatechuate 3,4-dioxygenase, beta subunit: CCASEI_03710.
3-Carboxy-cis,cis-muconate => 2-Carboxy-2,5-dihydro-5-oxofuran-2-acetate. 2-Carboxy-2,5-dihydro-5-oxofuran-2-acetate <=> 3-Carboxy-cis,cis-muconate (R03307, EC 5.5.1.2). Catalysed by 3-carboxy-cis,cis-muconate cycloisomerase: CCASEI_03720.
2-Carboxy-2,5-dihydro-5-oxofuran-2-acetate <=> 2-Oxo-2,3-dihydrofuran-5-acetate. 2-Carboxy-2,5-dihydro-5-oxofuran-2-acetate <=> 2-Oxo-2,3-dihydrofuran-5-acetate + CO2 (R03470, EC 4.1.1.44). Catalysed by 4-carboxymuconolactone decarboxylase: CCASEI_03725.
Glutaryl-CoA => Crotonoyl-CoA. Glutaryl-CoA + Electron-transferring flavoprotein <=> Crotonoyl-CoA + Reduced electron-transferring flavoprotein + CO2 (R02488, EC 1.3.8.6). Catalysed by glutaryl-CoA dehydrogenase: CCASEI_04185.
Crotonoyl-CoA => (S)-3-Hydroxybutanoyl-CoA. (S)-3-Hydroxybutanoyl-CoA <=> Crotonoyl-CoA + H2O (R03026, EC 4.2.1.17). Catalysed by enoyl-CoA hydratase: CCASEI_04165.
(S)-3-Hydroxybutanoyl-CoA => Acetoacetyl-CoA. (S)-3-Hydroxybutanoyl-CoA + NADP+ <=> Acetoacetyl-CoA + NADPH + H+ (R01976, EC 1.1.1.157). Catalysed by 3-hydroxybutyryl-CoA dehydrogenase: CCASEI_13720.
Acetoacetyl-CoA => Acetyl-CoA. 2 Acetyl-CoA <=> CoA + Acetoacetyl-CoA (R00238, EC 2.3.1.9). Catalysed by acetyl-CoA C-acetyltransferase: CCASEI_04155, CCASEI_13800.

Compounds on the reference map, across all species:
Pyruvate; Acetyl-CoA; Oxaloacetate; Acetaldehyde; Catechol; Succinyl-CoA; Phenol; 4-Hydroxybenzoate; Benzoate; 2,3-Dihydroxybenzoate; 3,4-Dihydroxybenzoate; Acetoacetyl-CoA; Benzoyl-CoA; Glutaryl-CoA; Hydroquinone; 3-Hydroxybenzoate; 2-Hydroxy-2,4-pentadienoate; 2,5-Dihydroxybenzoate; 2-Hydroxymuconate semialdehyde; 3-Oxoadipate; Crotonoyl-CoA; Pimeloyl-CoA; (S)-3-Hydroxybutanoyl-CoA; 3-Carboxy-cis,cis-muconate; 2-Carboxy-2,5-dihydro-5-oxofuran-2-acetate; Benzene; Resorcinol; 2-Maleylacetate; 3-Oxoadipyl-CoA; Glutaconyl-1-CoA; cis,cis-Muconate; 2-Hydroxymuconate; 4-Methoxybenzoate; Benzene-1,2,4-triol; 4-Hydroxybenzoyl-CoA; gamma-Oxalocrotonate; 2-Oxo-2,3-dihydrofuran-5-acetate; 4-Hydroxy-2-oxopentanoate; 2-Pyrone-4,6-dicarboxylate; 3-Hydroxy-cis,cis-muconate; 4-Oxocyclohexanecarboxylate; cis-1,2-Dihydrobenzene-1,2-diol; 4-Carboxy-4-hydroxy-2-oxoadipate; (1E,3E)-4-Hydroxybuta-1,3-diene-1,2,4-tricarboxylate; trans-4-Hydroxycyclohexanecarboxylate; (1E)-4-Oxobut-1-ene-1,2,4-tricarboxylate; 3-Carboxy-2-hydroxymuconate semialdehyde; 4-Carboxy-2-hydroxymuconate semialdehyde; 3-Carboxy-2,5-dihydro-5-oxofuran-2-acetate; 2-Hydroxy-2-hydropyrone-4,6-dicarboxylate; Parapyruvate; 4-Methylene-2-oxoglutarate; (1R,6S)-1,6-Dihydroxycyclohexa-2,4-diene-1-carboxylate; Cyclohexa-1,5-diene-1-carbonyl-CoA; 2-Aminobenzenesulfonate; 3-Sulfocatechol; 3-Hydroxypimeloyl-CoA; 3-Oxopimeloyl-CoA; 6-Carboxyhex-2-enoyl-CoA; 6-Hydroxycyclohex-1-ene-1-carbonyl-CoA; Cyclohexa-2,5-diene-1-carbonyl-CoA; Cyclohexa-1,4-diene-1-carbonyl-CoA; Cyclohex-1-ene-1-carbonyl-CoA; 2-Hydroxycyclohexane-1-carbonyl-CoA; 2-Oxocyclohexane-1-carbonyl-CoA; 6-Oxocyclohex-1-ene-1-carbonyl-CoA; Cyclohexane-1-carboxylate; Cyclohexane-1-carbonyl-CoA; 5-Carboxy-2-pentenoyl-CoA; (S)-5-Oxo-2,5-dihydrofuran-2-acetate; 3,4-Didehydroadipyl-CoA; 3,4-Didehydroadipyl-CoA semialdehyde; 2,3-Epoxy-2,3-dihydrobenzoyl-CoA; 2,6-Dihydroxybenzoate; cis-4-Hydroxycyclohexane-1-carboxylate; 4-Oxocyclohex-2-ene-1-carboxylate; 4-Oxocyclohex-2,5-dienecarboxylate

Related pathways:
Glycolysis / Gluconeogenesis; Citrate cycle (TCA cycle); Tyrosine metabolism; Phenylalanine metabolism; Chlorocyclohexane and chlorobenzene degradation; Aminobenzoate degradation; Folate biosynthesis
